A KEGG organism pathway
Organism: Enterobacter sp. FY-07 (Prokaryotes > Bacteria > Enterobacteria > Enterobacter)
Genes are placed on KEGG's reference pathway by orthology. The organism may not use every step.

Genes
nth (AKI40_2886): Endonuclease III [K10773; EC 3.2.2.-, 4.2.99.18]
ung (AKI40_1288): Uracil-DNA glycosylase [K03648; EC 3.2.2.27]
mutY (AKI40_0801): Adenine DNA glycosylase MutY [K03575; EC 3.2.2.31]
AKI40_0117: Formamidopyrimidine-DNA glycosylase [K10563; EC 3.2.2.23, 4.2.99.18]
AKI40_2174: DNA-lyase/endonuclease VIII [K05522; EC 3.2.2.-, 4.2.99.18]
alkA (AKI40_1718): DNA-3-methyladenine glycosylase 2 [K01247; EC 3.2.2.21]
AKI40_0185: DNA-3-methyladenine glycosylase I [K01246; EC 3.2.2.20]
AKI40_0680: Uracil-DNA glycosylase superfamily [K03649; EC 3.2.2.28]
AKI40_2722: Exodeoxyribonuclease III [K01142; EC 3.1.11.2]
AKI40_1650: putative endonuclease 4 [K01151; EC 3.1.21.2]
AKI40_4919: DNA polymerase I [K02335; EC 2.7.7.7]
recJ (AKI40_0855): Single-stranded-DNA-specific exonuclease RecJ [K07462; EC 3.1.-.-]
ligB (AKI40_0102): DNA ligase B [K01972; EC 6.5.1.2]
ligA (AKI40_1433): NAD-dependent DNA ligase LigA [K01972; EC 6.5.1.2]

This pathway is Base excision repair - Enterobacter sp. FY-07.
KEGG pathway enf03410
Class: Genetic Information Processing > Replication and repair

Base excision repair (BER) is the predominant DNA damage repair pathway for the processing of small base lesions, derived from oxidation and alkylation damages. BER is normally defined as DNA repair initiated by lesion-specific DNA glycosylases and completed by either of the two sub-pathways: short-patch BER where only one nucleotide is replaced and long-patch BER where 2-13 nucleotides are replaced. Each sub-pathway of BER relies on the formation of protein complexes that assemble at the site of the DNA lesion and facilitate repair in a coordinated fashion. This process of complex formation appears to provide an increase in specificity and efficiency to the BER pathway, thereby facilitating the maintenance of genome integrity by preventing the accumulation of highly toxic repair intermediates.
